Pathway: Biotin metabolism - Pectobacterium aquaticum
KEGG pathway paqu00780
Organism: Pectobacterium aquaticum (Prokaryotes > Bacteria > Enterobacteria > Pectobacterium)
Derived from the reference map by orthology, which does not show that the pathway is active here.
Class: Metabolism > Metabolism of cofactors and vitamins

Biotin (vitamin H or vitamin B7) is the essential cofactor of biotin-dependent carboxylases, such as pyruvate carboxylase and acetyl-CoA carboxylase. Mammals cannot synthesize biotin, while in bacteria, fungi, and plants it is synthesized from pimelate thioester through different pathways. In E. coli and many organisms, pimelate thioester is derived from malonyl-ACP. The pathway starts with the methylation to malonyl-ACP methyl ester, followed by the fatty acid chain elongation cycle to form pimeloyl-ACP methyl ester, which is then demethylated to form pimeloyl-ACP. Pimeloyl-ACP is converted to biotin through the final four steps in the biotin bicyclic ring assembly, which are conserved among biotin-producing organisms. In B. subtilis, biotin is derived from pimeloyl-ACP formed by oxidative cleavage of long-chain acyl-ACPs. Some bacteria synthesize biotin from pimeloyl-CoA derived from pimelate. Biotin is covalently attached to biotin-dependent carboxylase by biotin protein ligase, also known as holocarboxylase synthase in mammals, to form an active holocarboxylase. After degradation of the biotinylated carboxylase into biocytin, it is further degraded by biotinidase to release free biotin, which is recycled in holocarboxylase synthesis. Biotin is catabolized by beta-oxidation of the valeric acid side chain or oxidation of sulfur in the heterocyclic ring.

## Pimeloyl-ACP biosynthesis, BioC-BioH pathway, malonyl-ACP => pimeloyl-ACP (module M00572, complete in this genome)
1. Malonyl-[acyl-carrier protein] => Malonyl-[acp] methyl ester. S-Adenosyl-L-methionine + Malonyl-[acyl-carrier protein] <=> S-Adenosyl-L-homocysteine + Malonyl-[acp] methyl ester (R09543, EC 2.1.1.197). Catalysed by malonyl-CoA O-methyltransferase: bioC (DMB82_0012710).
2. Malonyl-[acp] methyl ester => 3-Ketoglutaryl-[acp] methyl ester. Malonyl-[acp] methyl ester + Malonyl-[acyl-carrier protein] <=> 3-Ketoglutaryl-[acp] methyl ester + CO2 + Acyl-carrier protein (R10115, EC 2.3.1.179, 2.3.1.41). Catalysed by 3-oxoacyl-[acyl-carrier-protein] synthase I: fabB (DMB82_0007275); 3-oxoacyl-[acyl-carrier-protein] synthase II: fabF (DMB82_0012080).
3. 3-Ketoglutaryl-[acp] methyl ester => 3-Hydroxyglutaryl-[acp] methyl ester. 3-Ketoglutaryl-[acp] methyl ester + NADPH + H+ <=> 3-Hydroxyglutaryl-[acp] methyl ester + NADP+ (R10116, EC 1.1.1.100). Catalysed by 3-oxoacyl-[acyl-carrier protein] reductase: fabG (DMB82_0012090).
4. 3-Hydroxyglutaryl-[acp] methyl ester => Enoylglutaryl-[acp] methyl ester. 3-Hydroxyglutaryl-[acp] methyl ester <=> Enoylglutaryl-[acp] methyl ester + H2O (R10117, EC 4.2.1.59). Catalysed by 3-hydroxyacyl-[acyl-carrier-protein] dehydratase: fabZ (DMB82_0015685).
5. Enoylglutaryl-[acp] methyl ester => Glutaryl-[acp] methyl ester. Enoylglutaryl-[acp] methyl ester + NADPH + H+ <=> Glutaryl-[acp] methyl ester + NADP+ (R10118, EC 1.3.1.10). Catalysed by enoyl-[acyl-carrier protein] reductase I: fabI (DMB82_0009850).
6. Glutaryl-[acp] methyl ester => 3-Ketopimeloyl-[acp] methyl ester. Glutaryl-[acp] methyl ester + Malonyl-[acyl-carrier protein] <=> 3-Ketopimeloyl-[acp] methyl ester + CO2 + Acyl-carrier protein (R10119, EC 2.3.1.179, 2.3.1.41). Catalysed by 3-oxoacyl-[acyl-carrier-protein] synthase I: fabB; 3-oxoacyl-[acyl-carrier-protein] synthase II: fabF.
7. 3-Ketopimeloyl-[acp] methyl ester => 3-Hydroxypimeloyl-[acp] methyl ester. 3-Ketopimeloyl-[acp] methyl ester + NADPH + H+ <=> 3-Hydroxypimeloyl-[acp] methyl ester + NADP+ (R10120, EC 1.1.1.100). Catalysed by 3-oxoacyl-[acyl-carrier protein] reductase: fabG.
8. 3-Hydroxypimeloyl-[acp] methyl ester => Enoylpimeloyl-[acp] methyl ester. 3-Hydroxypimeloyl-[acp] methyl ester <=> Enoylpimeloyl-[acp] methyl ester + H2O (R10121, EC 4.2.1.59). Catalysed by 3-hydroxyacyl-[acyl-carrier-protein] dehydratase: fabZ.
9. Enoylpimeloyl-[acp] methyl ester => Pimeloyl-[acyl-carrier protein] methyl ester. Enoylpimeloyl-[acp] methyl ester + NADPH + H+ <=> Pimeloyl-[acyl-carrier protein] methyl ester + NADP+ (R10122, EC 1.3.1.10). Catalysed by enoyl-[acyl-carrier protein] reductase I: fabI.
10. Pimeloyl-[acyl-carrier protein] methyl ester => Pimeloyl-[acyl-carrier protein]. Pimeloyl-[acyl-carrier protein] methyl ester + H2O <=> Pimeloyl-[acyl-carrier protein] + Methanol (R09725, EC 3.1.1.85). Catalysed by pimeloyl-[acyl-carrier protein] methyl ester esterase: bioH (DMB82_0018890).

## Biotin biosynthesis, pimeloyl-ACP/CoA => biotin (module M00123, complete in this genome)
1. Pimeloyl-[acyl-carrier protein] => 8-Amino-7-oxononanoate. Pimeloyl-[acyl-carrier protein] + L-Alanine <=> 8-Amino-7-oxononanoate + Acyl-carrier protein + CO2 (R10124, EC 2.3.1.47). Catalysed by 8-amino-7-oxononanoate synthase: bioF (DMB82_0012715).
2. New starting compound: Pimeloyl-CoA => 8-Amino-7-oxononanoate. Pimeloyl-CoA + L-Alanine <=> 8-Amino-7-oxononanoate + CoA + CO2 (R03210, EC 2.3.1.47). Catalysed by 8-amino-7-oxononanoate synthase: bioF.
3. 8-Amino-7-oxononanoate => 7,8-Diaminononanoate. S-Adenosyl-L-methionine + 8-Amino-7-oxononanoate <=> S-Adenosyl-4-methylthio-2-oxobutanoate + 7,8-Diaminononanoate (R03231, EC 2.6.1.62). Catalysed by adenosylmethionine---8-amino-7-oxononanoate aminotransferase: bioA (DMB82_0012725).
4. 7,8-Diaminononanoate => Dethiobiotin. ATP + 7,8-Diaminononanoate + CO2 <=> ADP + Orthophosphate + Dethiobiotin (R03182, EC 6.3.3.3). Catalysed by dethiobiotin synthetase: bioD (DMB82_0010785), bioD (DMB82_0012705).
5. Dethiobiotin => Biotin. Dethiobiotin + Sulfur donor + 2 S-Adenosyl-L-methionine + 2 e- + 2 H+ <=> Biotin + 2 L-Methionine + 2 5'-Deoxyadenosine (R01078, EC 2.8.1.6). Catalysed by biotin synthase: bioB (DMB82_0012720).

## Further reactions
- 8-Amino-7-(carboxyamino)nonanoate => Dethiobiotin. 8-Amino-7-(carboxyamino)nonanoate + ATP <=> Dethiobiotin + ADP + Orthophosphate (R12934, EC 6.3.3.3). Catalysed by dethiobiotin synthetase: bioD.
- Biotin => Biotinyl-5'-AMP. ATP + Biotin <=> Diphosphate + Biotinyl-5'-AMP (R01074, EC 6.3.4.15). Catalysed by BirA family transcriptional regulator, biotin operon repressor / biotin---[acetyl-CoA-carboxylase] ligase: birA (DMB82_0000925).
- Biotinyl-5'-AMP => Holo-[carboxylase]. Biotinyl-5'-AMP + Apo-[carboxylase] <=> AMP + Holo-[carboxylase] (R05145, EC 6.3.4.15). Catalysed by BirA family transcriptional regulator, biotin operon repressor / biotin---[acetyl-CoA-carboxylase] ligase: birA.
- Biotin sulfoxide => Biotin. Biotin sulfoxide + NADPH + H+ <=> Biotin + NADP+ + H2O (R10127, EC 1.-.-.-). Catalysed by biotin/methionine sulfoxide reductase: DMB82_0015835.

## Modules complete in this genome
- Biotin biosynthesis, pimeloyl-ACP/CoA => biotin (M00123)
- Pimeloyl-ACP biosynthesis, BioC-BioH pathway, malonyl-ACP => pimeloyl-ACP (M00572)
